EMBL GEMs Pontibacillus yanchengensis Y32: Coenzymes and prosthetic groups
Organism: Pontibacillus yanchengensis Y32
3 reactions and 3 genes.
The model file names no subsystems; reactions are grouped by the subsystem or pathway that their identifiers have in BiGG, VMH, KEGG or MetaCyc, so a group may be only a fragment of its pathway.

1. Uroporphyrinogen methyltransferase, EC 2.1.1.107
   2 S-Adenosyl-L-methionine + Uroporphyrinogen III => 2 S-Adenosyl-L-homocysteine + 2 H+ + Dihydrosirohydrochlorin  (cytosol)
   Genes: WP_036817682.1 or WP_036819383.1

2. Sirohydrochlorin dehydrogenase  NAD, EC 1.3.1.76
   NAD+ + Dihydrosirohydrochlorin => H+ + NADH + Sirohydrochlorin  (cytosol)

3. Sirohydrochlorin ferrochetalase, EC 4.99.1.4
   Fe2+ + Sirohydrochlorin => 2 H+ + Siroheme  (cytosol)
   Genes: WP_036819381.1

Genes: WP_036819381.1, WP_036817682.1, WP_036819383.1